Gluconeogenesis in Slackia exigua ATCC 700122

Class: Carbohydrate biosynthesis. Proteins placed by automatic annotation (unreviewed entries).

Member: triose-phosphate isomerase (EC 5.3.1.1). Genes: tpiA (HMPREF0762_00135, D0WEB0)
  D-glyceraldehyde 3-phosphate = dihydroxyacetone phosphate [RHEA:18585]
